Organism: Micromonas commoda. Proteins placed by automatic annotation (unreviewed entries).

Sub-pathway: putrescine from L-ornithine
Step 1 of 1: ornithine decarboxylase (EC 4.1.1.17). Genes: MICPUN_58289 (C1E5E7)
  L-ornithine + H(+) = putrescine + CO2 [RHEA:22964]

Pathway: putrescine biosynthesis via L-ornithine pathway (amine and polyamine biosynthesis) in Micromonas commoda.
